One carbon pool by folate - Geobacillus zalihae
KEGG pathway gza00670
Organism: Geobacillus zalihae (Prokaryotes > Bacteria > Bacilli > Geobacillus)
The steps and any description are KEGG's general ones. This genome's genes are matched to them by orthology.
Class: Metabolism > Metabolism of cofactors and vitamins

## C1-unit interconversion, prokaryotes (module M00140, partly present)
1) Tetrahydrofolate <=> 5,10-Methylenetetrahydrofolate. 5,10-Methylenetetrahydrofolate + Glycine + H2O <=> Tetrahydrofolate + L-Serine (R00945, EC 2.1.2.1). Catalysed by glycine hydroxymethyltransferase: IC807_12875.
2) 5,10-Methylenetetrahydrofolate <=> 5,10-Methenyltetrahydrofolate. 5,10-Methylenetetrahydrofolate + NADP+ <=> 5,10-Methenyltetrahydrofolate + NADPH (R01220, EC 1.5.1.5). Catalysed by methylenetetrahydrofolate dehydrogenase (NADP+) / methenyltetrahydrofolate cyclohydrolase: folD (IC807_08130).
3) 5,10-Methenyltetrahydrofolate <=> 10-Formyltetrahydrofolate. 5,10-Methenyltetrahydrofolate + H2O <=> 10-Formyltetrahydrofolate + H+ (R01655, EC 3.5.4.9). Catalysed by methylenetetrahydrofolate dehydrogenase (NADP+) / methenyltetrahydrofolate cyclohydrolase: folD.
4) 10-Formyltetrahydrofolate <=> Tetrahydrofolate. Reaction R00943. No gene is listed for this step.

## Further reactions
L-Cystathionine => L-Cysteine. L-Cystathionine + H2O <=> L-Cysteine + Ammonia + 2-Oxobutanoate (R01001, EC 4.4.1.1). Catalysed by cystathionine gamma-lyase / homocysteine desulfhydrase: IC807_08840.
L-Methionine => S-Adenosyl-L-methionine. Orthophosphate + Diphosphate + S-Adenosyl-L-methionine <=> ATP + L-Methionine + H2O (R00177, EC 2.5.1.6). Catalysed by S-adenosylmethionine synthetase: IC807_10405.
5-Methyltetrahydrofolate <=> Tetrahydrofolate. 5-Methyltetrahydrofolate + L-Homocysteine <=> Tetrahydrofolate + L-Methionine (R00946, EC 2.1.1.13). Catalysed by 5-methyltetrahydrofolate--homocysteine methyltransferase: metH (IC807_17210); methionine synthase / methylenetetrahydrofolate reductase (NADH): IC807_17215.
Tetrahydrofolate <=> 5,10-Methylenetetrahydrofolate. [Protein]-S8-aminomethyldihydrolipoyllysine + Tetrahydrofolate <=> Dihydrolipoylprotein + 5,10-Methylenetetrahydrofolate + Ammonia (R04125, EC 2.1.2.10). Catalysed by glycine cleavage system T protein (aminomethyltransferase): gcvT (IC807_08285).
5,10-Methylenetetrahydrofolate <=> Dihydrofolate. dUMP + 5,10-Methylenetetrahydrofolate <=> Dihydrofolate + dTMP (R02101, EC 2.1.1.45). Catalysed by thymidylate synthase: thyA (IC807_05040).
Dihydrofolate <=> Tetrahydrofolate. Tetrahydrofolate + NAD+ <=> Dihydrofolate + NADH + H+ (R00936, EC 1.5.1.3). Catalysed by dihydrofolate reductase: IC807_05035.
Dihydrofolate <=> Tetrahydrofolate. Tetrahydrofolate + NADP+ <=> Dihydrofolate + NADPH + H+ (R00939, EC 1.5.1.3). Catalysed by dihydrofolate reductase: IC807_05035.
5,10-Methylenetetrahydrofolate => 5-Methyltetrahydrofolate. 5-Methyltetrahydrofolate + NAD+ <=> 5,10-Methylenetetrahydrofolate + NADH + H+ (R07168, EC 1.5.1.54). Catalysed by methionine synthase / methylenetetrahydrofolate reductase (NADH): IC807_17215.
5,10-Methenyltetrahydrofolate => Folinic acid. Folinic acid <=> 5,10-Methenyltetrahydrofolate + H2O (R02300, EC 2.1.2.10). Catalysed by glycine cleavage system T protein (aminomethyltransferase): gcvT.
Folinic acid => 5,10-Methenyltetrahydrofolate. ATP + Folinic acid + H+ <=> ADP + Orthophosphate + 5,10-Methenyltetrahydrofolate (R02301, EC 6.3.3.2). Catalysed by 5-formyltetrahydrofolate cyclo-ligase: IC807_08405.
5,10-Methenyltetrahydrofolate => Tetrahydrofolate. 5'-Phosphoribosylglycinamide + 5,10-Methenyltetrahydrofolate + H2O <=> 5'-Phosphoribosyl-N-formylglycinamide + Tetrahydrofolate (R04326, EC 2.1.2.2). Catalysed by phosphoribosylglycinamide formyltransferase 1: purN (IC807_15000).
10-Formyltetrahydrofolate => Tetrahydrofolate. 10-Formyltetrahydrofolate + H2O <=> Formate + Tetrahydrofolate (R00944, EC 3.5.1.10). Catalysed by formyltetrahydrofolate deformylase: purU (IC807_04780).
10-Formyltetrahydrofolate <=> Tetrahydrofolate. 10-Formyltetrahydrofolate + 5'-Phosphoribosylglycinamide <=> Tetrahydrofolate + 5'-Phosphoribosyl-N-formylglycinamide (R04325, EC 2.1.2.2). Catalysed by phosphoribosylglycinamide formyltransferase 1: purN.
10-Formyltetrahydrofolate <=> Tetrahydrofolate. 10-Formyltetrahydrofolate + 1-(5'-Phosphoribosyl)-5-amino-4-imidazolecarboxamide <=> Tetrahydrofolate + 1-(5'-Phosphoribosyl)-5-formamido-4-imidazolecarboxamide (R04560, EC 2.1.2.3). Catalysed by phosphoribosylaminoimidazolecarboxamide formyltransferase / IMP cyclohydrolase: purH (IC807_15005).
Folate => Tetrahydrofolate. Tetrahydrofolate + 2 NAD+ <=> Folate + 2 NADH + 2 H+ (R00937, EC 1.5.1.3). Catalysed by dihydrofolate reductase: IC807_05035.
Folate => Tetrahydrofolate. Tetrahydrofolate + 2 NADP+ <=> Folate + 2 NADPH + 2 H+ (R00940, EC 1.5.1.3). Catalysed by dihydrofolate reductase: IC807_05035.
Folate <=> Dihydrofolate. Dihydrofolate + NAD+ <=> Folate + NADH + H+ (R02235, EC 1.5.1.3). Catalysed by dihydrofolate reductase: IC807_05035.
Folate <=> Dihydrofolate. Dihydrofolate + NADP+ <=> Folate + NADPH + H+ (R02236, EC 1.5.1.3). Catalysed by dihydrofolate reductase: IC807_05035.

## Other genes on the map
gcvPA (IC807_08280): aminomethyl-transferring glycine dehydrogenase subunit GcvPA [K00282; EC 1.4.4.2]
gcvPB (IC807_08275): aminomethyl-transferring glycine dehydrogenase subunit GcvPB [K00283; EC 1.4.4.2]
lpdA (IC807_00965): dihydrolipoyl dehydrogenase [K00382; EC 1.8.1.4]
lpdA (IC807_02760): dihydrolipoyl dehydrogenase [K00382; EC 1.8.1.4]
lpdA (IC807_08045): dihydrolipoyl dehydrogenase [K00382; EC 1.8.1.4]
gcvH (IC807_11175): glycine cleavage system protein GcvH [K02437]

## Modules complete in this genome
Tetrahydrofolate biosynthesis, GTP => THF (M00126)
Glycine cleavage system (M00621)
